One subsystem of AGORA2 Fusicatenibacter saccharivorans ERR1022437, a genome-scale metabolic model of Fusicatenibacter saccharivorans ERR1022437, version 2.01: 8 reactions and 7 genes.

1. anthranilate synthase, EC 4.1.3.27
   chorismate + L-glutamine => anthranilate + L-glutamate + H+ + Pyruvate  (cytosol)
   Genes: ERR1022437.contigs.RAST.CDS.3396 and ERR1022437.contigs.RAST.CDS.3397
   MetaNetX MNXR32743

2. anthranilate phosphoribosyltransferase, EC 2.4.2.18
   anthranilate + 5-Phospho-alpha-D-ribose 1-diphosphate => Diphosphate + N-(5-Phospho-D-ribosyl)anthranilate  (cytosol)
   Genes: ERR1022437.contigs.RAST.CDS.3395
   MetaNetX MNXR68365

3. phosphoribosylanthranilate isomerase, EC 5.3.1.24
   N-(5-Phospho-D-ribosyl)anthranilate <=> 1-(2-Carboxyphenylamino)-1-deoxy-D-ribulose 5-phosphate  (cytosol)
   Genes: ERR1022437.contigs.RAST.CDS.3393
   MetaNetX MNXR4422

4. indole-3-glycerol-phosphate synthase, EC 4.1.1.48
   1-(2-Carboxyphenylamino)-1-deoxy-D-ribulose 5-phosphate + H+ => C-(3-Indolyl)-glycerol 3-phosphate + CO2 + H2O  (cytosol)
   Genes: ERR1022437.contigs.RAST.CDS.3394
   MetaNetX MNXR3091

5. tryptophan synthase (indoleglycerol phosphate), EC 4.2.1.20
   C-(3-Indolyl)-glycerol 3-phosphate + L-serine => Glyceraldehyde 3-phosphate + H2O + L-tryptophan  (cytosol)
   Genes: ERR1022437.contigs.RAST.CDS.3391 and ERR1022437.contigs.RAST.CDS.3392
   MetaNetX MNXR7565

6. (1S,2R)-1-C-(indol-3-yl)glycerol 3-phosphate, EC 4.2.1.20
   C-(3-Indolyl)-glycerol 3-phosphate <=> Glyceraldehyde 3-phosphate + Indole  (cytosol)
   Genes: ERR1022437.contigs.RAST.CDS.3391 and ERR1022437.contigs.RAST.CDS.3392
   MetaNetX MNXR9546

7. tryptophan synthase (indole), EC 4.2.1.122, 4.2.1.20
   Indole + L-serine => H2O + L-tryptophan  (cytosol)
   Genes: ERR1022437.contigs.RAST.CDS.3391 and ERR1022437.contigs.RAST.CDS.3392

8. anthranilate synthase 2, EC 4.1.3.27
   chorismate + Ammonium => anthranilate + H2O + H+ + Pyruvate  (cytosol)
   Genes: ERR1022437.contigs.RAST.CDS.3397 and ERR1022437.contigs.RAST.CDS.3396
   MetaNetX MNXR81688

Genes: ERR1022437.contigs.RAST.CDS.3395, ERR1022437.contigs.RAST.CDS.3396, ERR1022437.contigs.RAST.CDS.3397, ERR1022437.contigs.RAST.CDS.3394, ERR1022437.contigs.RAST.CDS.3393, ERR1022437.contigs.RAST.CDS.3391, ERR1022437.contigs.RAST.CDS.3392

Subsystem: Tryptophan metabolism